Glycerol fermentation in Rhizophagus irregularis

Class: Polyol metabolism. Proteins placed by automatic annotation (unreviewed entries).

Sub-pathway: glycerone phosphate from glycerol (oxidative route)
Step 2 of 2: glycerone kinase (EC 2.7.1.29); triokinase (EC 2.7.1.28). Genes: RhiirA4_391698 (A0A2I1FVD8)
  dihydroxyacetone + ATP = dihydroxyacetone phosphate + ADP + H(+) [RHEA:15773]
  D-glyceraldehyde + ATP = D-glyceraldehyde 3-phosphate + ADP + H(+) [RHEA:13941]
